Protein ubiquitination in Adineta ricciae

Class: Protein modification. Proteins placed by automatic annotation (unreviewed entries).

Other members. Genes: XAT740_LOCUS38812 (A0A813PAG2), XAT740_LOCUS33029 (A0A813PM32), XAT740_LOCUS13370 (A0A813QET3), XAT740_LOCUS1231 (A0A813QFQ4), XAT740_LOCUS4073 (A0A813QI21), XAT740_LOCUS1276 (A0A813QIQ2), XAT740_LOCUS1389 (A0A813QPC1), XAT740_LOCUS3089 (A0A813SXP7), XAT740_LOCUS3281 (A0A813T771), XAT740_LOCUS3575 (A0A813TIL6), XAT740_LOCUS3595 (A0A813TM15), XAT740_LOCUS3601 (A0A813TTJ1), XAT740_LOCUS5247 (A0A813W6M0), XAT740_LOCUS5780 (A0A813W7Q8), XAT740_LOCUS6516 (A0A813XQI0), XAT740_LOCUS6810 (A0A813XRX4), XAT740_LOCUS6412 (A0A813XT00), XAT740_LOCUS6562 (A0A813XVA7), XAT740_LOCUS8088 (A0A813ZPC7), XAT740_LOCUS8104 (A0A813ZPS4), XAT740_LOCUS8223 (A0A813ZTD4), XAT740_LOCUS38318 (A0A814A7W4), XAT740_LOCUS8641 (A0A814AFZ9), XAT740_LOCUS15207 (A0A814ATY5), XAT740_LOCUS9273 (A0A814BDC6), XAT740_LOCUS10077 (A0A814CE67), XAT740_LOCUS38773 (A0A814CFT2), XAT740_LOCUS10269 (A0A814CRF5), XAT740_LOCUS10908 (A0A814DGX8), XAT740_LOCUS11323 (A0A814E3V7), XAT740_LOCUS11897 (A0A814EY63), XAT740_LOCUS13114 (A0A814GPZ4), XAT740_LOCUS13774 (A0A814HP42), XAT740_LOCUS14809 (A0A814J5E2), XAT740_LOCUS14833 (A0A814J8M9), XAT740_LOCUS15384 (A0A814JWC4), XAT740_LOCUS15322 (A0A814JYS5), XAT740_LOCUS14208 (A0A814LMX9), XAT740_LOCUS17734 (A0A814N976), XAT740_LOCUS18125 (A0A814NU01), XAT740_LOCUS18152 (A0A814NUI7), XAT740_LOCUS19121 (A0A814Q9A9), XAT740_LOCUS19688 (A0A814R002), XAT740_LOCUS10661 (A0A814R1D8), XAT740_LOCUS20328 (A0A814RVU2), XAT740_LOCUS7671 (A0A814SR90), XAT740_LOCUS21808 (A0A814TU53), XAT740_LOCUS21772 (A0A814TVB9), XAT740_LOCUS21773 (A0A814TYF4), XAT740_LOCUS22037 (A0A814UAU2), XAT740_LOCUS36152 (A0A814UP83), XAT740_LOCUS23050 (A0A814VF81), XAT740_LOCUS23368 (A0A814W2W8), XAT740_LOCUS24485 (A0A814XJE1), XAT740_LOCUS24510 (A0A814XLP3), XAT740_LOCUS24977 (A0A814Y8W3), XAT740_LOCUS26045 (A0A814ZRQ9), XAT740_LOCUS26325 (A0A815A488), XAT740_LOCUS26339 (A0A815A684), XAT740_LOCUS41793 (A0A815AW05), XAT740_LOCUS27342 (A0A815BCU8), XAT740_LOCUS27599 (A0A815BYZ7), XAT740_LOCUS27892 (A0A815C530), XAT740_LOCUS28668 (A0A815DRS0), XAT740_LOCUS29653 (A0A815ESR6), XAT740_LOCUS30384 (A0A815FPG6), XAT740_LOCUS32056 (A0A815I2A8), XAT740_LOCUS32620 (A0A815IZV1), XAT740_LOCUS34158 (A0A815LC60), XAT740_LOCUS35854 (A0A815N291), XAT740_LOCUS35929 (A0A815N7T3), XAT740_LOCUS32724 (A0A815PEU2), XAT740_LOCUS37299 (A0A815Q5B0), XAT740_LOCUS38297 (A0A815RHU3), XAT740_LOCUS38539 (A0A815RQY5), XAT740_LOCUS38684 (A0A815RX53), XAT740_LOCUS39554 (A0A815T139), XAT740_LOCUS40280 (A0A815TY71), XAT740_LOCUS40293 (A0A815TYE6), XAT740_LOCUS40714 (A0A815UIK2), XAT740_LOCUS40649 (A0A815UNE0), XAT740_LOCUS40683 (A0A815UPY9), XAT740_LOCUS41091 (A0A815V4A6), XAT740_LOCUS41541 (A0A815VHD7), XAT740_LOCUS42855 (A0A815WVX5), XAT740_LOCUS43101 (A0A815X7L1), XAT740_LOCUS44254 (A0A815YDC2), XAT740_LOCUS44945 (A0A815YVT1), XAT740_LOCUS44972 (A0A815YZG1), XAT740_LOCUS45982 (A0A815ZMY3), XAT740_LOCUS46691 (A0A816A1M0), XAT740_LOCUS46665 (A0A816A8N3), XAT740_LOCUS46824 (A0A816AAG7), XAT740_LOCUS47086 (A0A816AJN2), XAT740_LOCUS47266 (A0A816ALK4), XAT740_LOCUS50441 (A0A816CEY5), XAT740_LOCUS50257 (A0A816CJE7), XAT740_LOCUS50429 (A0A816CKJ6), XAT740_LOCUS50678 (A0A816CN48), XAT740_LOCUS51484 (A0A816CYK6), XAT740_LOCUS51736 (A0A816D888), XAT740_LOCUS53392 (A0A816E2Y5), XAT740_LOCUS53425 (A0A816E3I6), XAT740_LOCUS53939 (A0A816E9H4), XAT740_LOCUS54398 (A0A816EBI8), XAT740_LOCUS55021 (A0A816EKB7), XAT740_LOCUS55890 (A0A816EYQ9), XAT740_LOCUS55892 (A0A816EYR9), XAT740_LOCUS55835 (A0A816F6H8), XAT740_LOCUS58507 (A0A816G637), XAT740_LOCUS58826 (A0A816GAX0), XAT740_LOCUS58934 (A0A816GCE2), XAT740_LOCUS60542 (A0A816GZX7), XAT740_LOCUS60520 (A0A816H2S5), XAT740_LOCUS61136 (A0A816H3Q1), XAT740_LOCUS61790 (A0A816HBE3), XAT740_LOCUS62841 (A0A816HHK4), XAT740_LOCUS64247 (A0A816HTT7)
